Transport, extracellular in Niveispirillum irakense DSM 11586
Subsystem of EMBL GEMs Niveispirillum irakense DSM 11586, a genome-scale metabolic model of Niveispirillum irakense DSM 11586. It holds 28 reactions and 19 genes.
The model file names no subsystems; reactions are grouped by the subsystem or pathway that their identifiers have in BiGG, VMH, KEGG or MetaCyc, so a group may be only a fragment of its pathway.

reaction | equation | compartment | EC | gene rule | PMID
ACALDt: Acetaldehyde reversible transport | Acetaldehyde [extracellular space] ⇌ Acetaldehyde [cytosol] | several | - | none (spontaneous) | -
AKGt2r: 2 oxoglutarate reversible transport via symport | 2-Oxoglutarate [extracellular space] + H+ [extracellular space] ⇌ 2-Oxoglutarate [cytosol] + H+ [cytosol] | several | - | WP_084438553.1 | -
ARGt2r: L arganine reversible transport via proton symport | L-Arginine [extracellular space] + H+ [extracellular space] → L-Arginine [cytosol] + H+ [cytosol] | several | - | WP_029013022.1 or (WP_029013022.1 and WP_035705497.1) | -
ARGt5r: ARGtiDF | L-Arginine [extracellular space] ⇌ L-Arginine [cytosol] | several | - | WP_035705497.1 | -
ASPt2_2: Aspartate transport via proton symport (2 H) | L-Aspartate [extracellular space] + 2 H+ [extracellular space] → L-Aspartate [cytosol] + 2 H+ [cytosol] | several | - | WP_051330024.1 | -
BUTt2r: Butyrate transport via proton symport, reversible | Butyrate (n-C4:0) [extracellular space] + H+ [extracellular space] ⇌ Butyrate (n-C4:0) [cytosol] + H+ [cytosol] | several | - | - | -
BZt: Benzoate transport (diffusion) | Benzoate [extracellular space] ⇌ Benzoate [cytosol] | several | - | none (spontaneous) | -
CHLt2: Choline transport via proton symport | Choline [extracellular space] + H+ [extracellular space] ⇌ Choline [cytosol] + H+ [cytosol] | several | - | WP_029012954.1 | -
CO2t: CO2 transporter via diffusion | CO2 [extracellular space] ⇌ CO2 [cytosol] | several | - | none (spontaneous) | -
FUCt: L-fucose transport via proton symport | L-Fucose [extracellular space] + H+ [extracellular space] ⇌ L-Fucose [cytosol] + H+ [cytosol] | several | - | WP_029013438.1 | -
FUMt2_2: Fumarate transport via proton symport (2 H) | Fumarate [extracellular space] + 2 H+ [extracellular space] → Fumarate [cytosol] + 2 H+ [cytosol] | several | - | WP_051330024.1 | -
GLCt2: D-glucose transport in via proton symport | D-Glucose [extracellular space] + H+ [extracellular space] → D-Glucose [cytosol] + H+ [cytosol] | several | - | WP_035705528.1 | -
H2Ot: H2O transport via diffusion | H2O [extracellular space] ⇌ H2O [cytosol] | several | - | none (spontaneous) | -
H2St | Hydrogen sulfide [extracellular space] ⇌ Hydrogen sulfide [cytosol] | several | - | none (spontaneous) | -
Kt2r: Potassium reversible transport  via proton symport | H+ [extracellular space] + Potassium [extracellular space] → H+ [cytosol] + Potassium [cytosol] | several | - | WP_029013635.1 or WP_084437621.1 | -
L_LACt2r: L lactate reversible transport via proton symport | H+ [extracellular space] + L-Lactate [extracellular space] ⇌ H+ [cytosol] + L-Lactate [cytosol] | several | - | - | -
LYSt5r: LYStiDF | L-Lysine [extracellular space] ⇌ L-Lysine [cytosol] | several | - | WP_035705497.1 | -
MALt2_2: Malate transport via proton symport (2 H) | 2 H+ [extracellular space] + L-Malate [extracellular space] → 2 H+ [cytosol] + L-Malate [cytosol] | several | - | WP_051330024.1 | -
NAt3_1: Sodium proton antiporter  HNA is 11 | Sodium [cytosol] + H+ [extracellular space] → H+ [cytosol] + Sodium [extracellular space] | several | - | WP_029013140.1 or WP_029013141.1 or WP_029013142.1 or WP_029013143.1 or WP_029013144.1 or WP_051330158.1 or WP_084437970.1 | -
NH4t: Ammonia reversible transport | Ammonium [extracellular space] ⇌ Ammonium [cytosol] | several | - | none (spontaneous) | -
O2t: O2 transport  diffusion | O2 [extracellular space] ⇌ O2 [cytosol] | several | - | none (spontaneous) | -
PROt2r: L proline reversible transport via proton symport | H+ [extracellular space] + L-Proline [extracellular space] ⇌ H+ [cytosol] + L-Proline [cytosol] | several | - | WP_051330224.1 | -
PYDXNtr: Pyridoxine transport via diffusion | Pyridoxine [extracellular space] ⇌ Pyridoxine [cytosol] | several | - | - | -
SPMDt3: Spermidine transport out via proton antiport | Spermidine [cytosol] + H+ [extracellular space] → H+ [cytosol] + Spermidine [extracellular space] | several | - | WP_051329746.1 | -
SUCCt2_2: Succinate transport via proton symport (2 H) | 2 H+ [extracellular space] + Succinate [extracellular space] → 2 H+ [cytosol] + Succinate [cytosol] | several | - | WP_051330024.1 | -
UREAt: Urea transport via facilitate diffusion | Urea [extracellular space] ⇌ Urea [cytosol] | several | - | - | -
ORNt: Ornithine transport via diffusion | Ornithine [extracellular space] ⇌ Ornithine [cytosol] | several | - | WP_035705497.1 | -
PTRCORNt7: Putrescine/ornithine antiporter | Ornithine [cytosol] + Putrescine [extracellular space] ⇌ Putrescine [cytosol] + Ornithine [extracellular space] | several | - | WP_051330321.1 | -